XMP biosynthesis via de novo pathway in Cytobacillus dafuensis

Class: Purine metabolism. Proteins placed by automatic annotation (unreviewed entries).

Sub-pathway: XMP from IMP
Step 1 of 1: IMP dehydrogenase (EC 1.1.1.205). Genes: guaB (FSZ17_00075, A0A5B8YZB3)
  IMP + NAD(+) + H2O = XMP + NADH + H(+) [RHEA:11708]
